# EPHB3
Organism: Gallus gallus
Protein name: Ephrin type-B receptor 3 (Fragment)

Receptors in cell-cell communication lists:
1. EFNB1 (Ephrin-B1): listed by ConnectomeDB2025; inferred from the human pair; PMID 22568954, 38426726
2. EFNB2: listed by ConnectomeDB2025; inferred from the human pair; PMID 22568954, 38426726